Organism: Pseudogulbenkiania ferrooxidans 2002. Proteins placed by automatic annotation (unreviewed entries).

Sub-pathway: 2-hydroxy-3-oxobutyl phosphate from D-ribulose 5-phosphate
Step 1 of 1: 3,4-dihydroxy-2-butanone-4-phosphate synthase (EC 4.1.99.12). Genes: ribB (FuraDRAFT_0838, B9YZT9), ribB (FuraDRAFT_3844, B9Z907)
  D-ribulose 5-phosphate = (2S)-2-hydroxy-3-oxobutyl phosphate + formate + H(+) [RHEA:18457]

Sub-pathway: 5-amino-6-(D-ribitylamino)uracil from GTP
Step 1 of 4: GTP cyclohydrolase II (EC 3.5.4.25). Genes: ribA (FuraDRAFT_3742, B9Z8Q5)
  GTP + 4 H2O = 2,5-diamino-6-hydroxy-4-(5-phosphoribosylamino)-pyrimidine + formate + 2 phosphate + 3 H(+) [RHEA:23704]
Step 2 of 4: diaminohydroxyphosphoribosylaminopyrimidine deaminase (EC 3.5.4.26); 5-amino-6-(5-phosphoribosylamino)uracil reductase (EC 1.1.1.193). Genes: FuraDRAFT_1045 (B9Z110)
  2,5-diamino-6-hydroxy-4-(5-phosphoribosylamino)-pyrimidine + H2O + H(+) = 5-amino-6-(5-phospho-D-ribosylamino)uracil + NH4(+) [RHEA:21868]
  5-amino-6-(5-phospho-D-ribitylamino)uracil + NADP(+) = 5-amino-6-(5-phospho-D-ribosylamino)uracil + NADPH + H(+) [RHEA:17845]

Sub-pathway: riboflavin from 2-hydroxy-3-oxobutyl phosphate and 5-amino-6-(D-ribitylamino)uracil
Step 1 of 2: 6,7-dimethyl-8-ribityllumazine synthase (EC 2.5.1.78). Genes: ribH (FuraDRAFT_0837, B9YZT8)
  (2S)-2-hydroxy-3-oxobutyl phosphate + 5-amino-6-(D-ribitylamino)uracil = 6,7-dimethyl-8-(1-D-ribityl)lumazine + phosphate + 2 H2O + H(+) [RHEA:26152]

Pathway: riboflavin biosynthesis (cofactor biosynthesis) in Pseudogulbenkiania ferrooxidans 2002.
